A KEGG organism pathway
Organism: Neisseria sp. KEM232 (Prokaryotes > Bacteria > Betaproteobacteria > Neisseria)
Derived from the reference map by orthology, which does not show that the pathway is active here.

Reactions
* D-Glucose 1-phosphate => dTDP-glucose. dTTP + D-Glucose 1-phosphate <=> Diphosphate + dTDP-glucose (R02328, EC 2.7.7.24). Catalysed by glucose-1-phosphate thymidylyltransferase: rfbA (CGZ77_11580).
* dTDP-glucose => dTDP-4-oxo-6-deoxy-D-glucose. dTDP-glucose <=> dTDP-4-oxo-6-deoxy-D-glucose + H2O (R06513, EC 4.2.1.46). Catalysed by dTDP-glucose 4,6-dehydratase: rfbB (CGZ77_08845).

This pathway is Acarbose and validamycin biosynthesis - Neisseria sp. KEM232.
KEGG pathway nek00525
Class: Metabolism > Biosynthesis of other secondary metabolites
